Phospholipid metabolism in Tribonema minus

Class: Lipid metabolism. Proteins placed by automatic annotation (unreviewed entries).

Other members. Genes: JKP88DRAFT_350365 (A0A835YMY3)
